Cysteine biosynthesis in Pandoraea pnomenusa 3kgm

Genome GCF_000590495.2 (Betaproteobacteria); 6 of 8 orthologous groups present.

- CysN, Sulfate adenylyltransferase large subunit (COG2895; EC 2.7.7.4): U875_RS17455 (WP_023597181.1, 433 aa)
  sulfate + ATP + H(+) = adenosine 5'-phosphosulfate + diphosphate
- CysH, Phosphoadenylyl sulfate (PAPS) reductase (COG0175; EC 1.8.4.8): U875_RS17460 (WP_023597182.1, 315 aa), U875_RS17465 (WP_052167423.1, 238 aa)
  [thioredoxin]-disulfide + sulfite + adenosine 3',5'-bisphosphate + 2 H(+) = [thioredoxin]-dithiol + 3'-phosphoadenylyl sulfate
- CysJ, Sulfite reductase alpha subunit (flavoprotein) (COG0369; EC 1.8.1.2): U875_RS09600 (WP_023595630.1, 621 aa), U875_RS10360 (WP_031627223.1, 865 aa)
  hydrogen sulfide + 3 NADP(+) + 3 H2O = sulfite + 3 NADPH + 4 H(+)
- CysI, Sulfite reductase beta subunit (hemoprotein) (COG0155; EC 1.8.1.2): U875_RS09190 (WP_023595544.1, 668 aa), U875_RS09595 (WP_023595629.1, 572 aa)
  hydrogen sulfide + 3 NADP(+) + 3 H2O = sulfite + 3 NADPH + 4 H(+)
- CysE, Serine acetyltransferase (COG1045; EC 2.3.1.30): U875_RS11075 (WP_023595927.1, 313 aa)
  L-serine + acetyl-CoA = O-acetyl-L-serine + CoA
- CysK, Cysteine synthase (COG0031; EC 2.5.1.47): U875_RS17245 (WP_023597142.1, 300 aa), U875_RS20710 (WP_023597814.1, 344 aa)
  O-acetyl-L-serine + hydrogen sulfide = L-cysteine + acetate
Not found in this genome: MET3 (COG2046), CysC (COG0529)
